EIF5A hypusination in Volvox reticuliferus

Class: Protein modification. Proteins placed by automatic annotation (unreviewed entries).

Member: deoxyhypusine monooxygenase (EC 1.14.99.29). Genes: Vretifemale_8225 (A0A8J4CHK3)
  [eIF5A protein]-deoxyhypusine + AH2 + O2 = [eIF5A protein]-hypusine + A + H2O [RHEA:14101]
